Dimethylallyl diphosphate biosynthesis in Novilysobacter ciconiae

Class: Isoprenoid biosynthesis. Proteins placed by automatic annotation (unreviewed entries).

Sub-pathway: dimethylallyl diphosphate from (2E)-4-hydroxy-3-methylbutenyl diphosphate
Step 1 of 1: 4-hydroxy-3-methylbut-2-enyl diphosphate reductase (EC 1.17.7.4). Genes: ispH (INQ41_08995, A0A7S6UEH0)
  dimethylallyl diphosphate + 2 oxidized [2Fe-2S]-[ferredoxin] + H2O = (2E)-4-hydroxy-3-methylbut-2-enyl diphosphate + 2 reduced [2Fe-2S]-[ferredoxin] + 2 H(+) [RHEA:24825]
  isopentenyl diphosphate + 2 oxidized [2Fe-2S]-[ferredoxin] + H2O = (2E)-4-hydroxy-3-methylbut-2-enyl diphosphate + 2 reduced [2Fe-2S]-[ferredoxin] + 2 H(+) [RHEA:24488]
